Thiamine diphosphate biosynthesis in Marinobacter salinexigens

Class: Cofactor biosynthesis. Proteins placed by automatic annotation (unreviewed entries).

Sub-pathway: thiamine phosphate from 4-amino-2-methyl-5-diphosphomethylpyrimidine and 4-methyl-5-(2-phosphoethyl)-thiazole
Step 1 of 1: thiamine phosphate synthase (EC 2.5.1.3). Genes: thiE (FWJ25_18340, A0A5B0V821)
  2-(2-carboxy-4-methylthiazol-5-yl)ethyl phosphate + 4-amino-2-methyl-5-(diphosphooxymethyl)pyrimidine + 2 H(+) = thiamine phosphate + CO2 + diphosphate [RHEA:47848]
  2-[(2R,5Z)-2-carboxy-4-methylthiazol-5(2H)-ylidene]ethyl phosphate + 4-amino-2-methyl-5-(diphosphooxymethyl)pyrimidine + 2 H(+) = thiamine phosphate + CO2 + diphosphate [RHEA:47844]
  4-methyl-5-(2-phosphooxyethyl)-thiazole + 4-amino-2-methyl-5-(diphosphooxymethyl)pyrimidine + H(+) = thiamine phosphate + diphosphate [RHEA:22328]

Sub-pathway: thiamine diphosphate from thiamine phosphate
Step 1 of 1: thiamine-phosphate kinase (EC 2.7.4.16). Genes: thiL (FWJ25_16095, A0A5B0VAM1)
  thiamine phosphate + ATP = thiamine diphosphate + ADP [RHEA:15913]

Not placed at a step:
Member: tRNA uracil 4-sulfurtransferase (EC 2.8.1.4). Genes: thiI (FWJ25_16435, A0A5B0VB73)
  [ThiI sulfur-carrier protein]-S-sulfanyl-L-cysteine + a uridine in tRNA + 2 reduced [2Fe-2S]-[ferredoxin] + ATP + H(+) = [ThiI sulfur-carrier protein]-L-cysteine + a 4-thiouridine in tRNA + 2 oxidized [2Fe-2S]-[ferredoxin] + AMP + diphosphate [RHEA:24176]
  [ThiS sulfur-carrier protein]-C-terminal Gly-Gly-AMP + S-sulfanyl-L-cysteinyl-[cysteine desulfurase] + AH2 = [ThiS sulfur-carrier protein]-C-terminal-Gly-aminoethanethioate + L-cysteinyl-[cysteine desulfurase] + A + AMP + 2 H(+) [RHEA:43340]
Member: phosphomethylpyrimidine synthase (EC 4.1.99.17). Genes: thiC (FWJ25_15900, A0A5B0VBQ2)
  5-amino-1-(5-phospho-beta-D-ribosyl)imidazole + S-adenosyl-L-methionine = 4-amino-2-methyl-5-(phosphooxymethyl)pyrimidine + CO + 5'-deoxyadenosine + formate + L-methionine + 3 H(+) [RHEA:24840]
Member: thiazole synthase (EC 2.8.1.10). Genes: thiG (FWJ25_00460, A0A5B0VM66)
  [ThiS sulfur-carrier protein]-C-terminal-Gly-aminoethanethioate + 2-iminoacetate + 1-deoxy-D-xylulose 5-phosphate = [ThiS sulfur-carrier protein]-C-terminal Gly-Gly + 2-[(2R,5Z)-2-carboxy-4-methylthiazol-5(2H)-ylidene]ethyl phosphate + 2 H2O + H(+) [RHEA:26297]
Other members. Genes: FWJ25_18335 (A0A5B0V9I5)
